# Traes_1AL_A9FB6BF52 targets (part 1 of 13)

Organism: Triticum aestivum
Source: PlantRegMap

Genes with the motif in their promoter (15819):
EPlTAEG00000000002, EPlTAEG00000000007, EPlTAEG00000000023, EPlTAEG00000000031, EPlTAEG00000000043, EPlTAEG00000000048, EPlTAEG00000000053, EPlTAEG00000000087, EPlTAEG00000000129, EPlTAEG00000000141, EPlTAEG00000000197, EPlTAEG00000000230, EPlTAEG00000000242, EPlTAEG00000000253, EPlTAEG00000000267, EPlTAEG00000000345, EPlTAEG00000000382, EPlTAEG00000000394, EPlTAEG00000000419, EPlTAEG00000000428, EPlTAEG00000000443, EPlTAEG00000000485, EPlTAEG00000000508, EPlTAEG00000000533, EPlTAEG00000000559,
EPlTAEG00000000652, EPlTAEG00000000678, EPlTAEG00000000682, EPlTAEG00000000711, EPlTAEG00000000713, EPlTAEG00000000743, EPlTAEG00000000749, EPlTAEG00000000756, EPlTAEG00000000811, EPlTAEG00000000834, EPlTAEG00000000837, EPlTAEG00000000882, EPlTAEG00000000884, EPlTAEG00000000887, EPlTAEG00000000898, EPlTAEG00000000902, EPlTAEG00000000918, EPlTAEG00000000927, EPlTAEG00000000953, EPlTAEG00000001029, EPlTAEG00000001034, EPlTAEG00000001067, EPlTAEG00000001107, EPlTAEG00000001108, EPlTAEG00000001131,
EPlTAEG00000001145, EPlTAEG00000001161, EPlTAEG00000001188, EPlTAEG00000001239, EPlTAEG00000001246, EPlTAEG00000001306, EPlTAEG00000001368, EPlTAEG00000001409, EPlTAEG00000001414, EPlTAEG00000001436, EPlTAEG00000001438, EPlTAEG00000001492, EPlTAEG00000001509, EPlTAEG00000001518, EPlTAEG00000001589, EPlTAEG00000001601, EPlTAEG00000001615, EPlTAEG00000001653, EPlTAEG00000001656, EPlTAEG00000001660, EPlTAEG00000001729, EPlTAEG00000001752, EPlTAEG00000001758, EPlTAEG00000001785, EPlTAEG00000001800,
EPlTAEG00000001820, EPlTAEG00000001844, EPlTAEG00000001888, EPlTAEG00000001903, EPlTAEG00000001905, EPlTAEG00000001918, EPlTAEG00000001934, EPlTAEG00000001960, EPlTAEG00000001996, EPlTAEG00000002039, EPlTAEG00000002053, EPlTAEG00000002085, EPlTAEG00000002111, EPlTAEG00000002202, EPlTAEG00000002208, EPlTAEG00000002252, EPlTAEG00000002287, EPlTAEG00000002292, EPlTAEG00000002297, EPlTAEG00000002330, EPlTAEG00000002356, EPlTAEG00000002393, EPlTAEG00000002419, EPlTAEG00000002431, EPlTAEG00000002437,
EPlTAEG00000002476, EPlTAEG00000002492, EPlTAEG00000002512, EPlTAEG00000002523, EPlTAEG00000002525, EPlTAEG00000002534, EPlTAEG00000002535, EPlTAEG00000002550, EPlTAEG00000002559, EPlTAEG00000002562, EPlTAEG00000002563, EPlTAEG00000002589, EPlTAEG00000002598, EPlTAEG00000002600, EPlTAEG00000002607, EPlTAEG00000002615, EPlTAEG00000002623, EPlTAEG00000002663, EPlTAEG00000002695, EPlTAEG00000002708, EPlTAEG00000002741, EPlTAEG00000002749, EPlTAEG00000002754, EPlTAEG00000002757, EPlTAEG00000002774,
EPlTAEG00000002787, EPlTAEG00000002805, EPlTAEG00000002826, EPlTAEG00000002881, EPlTAEG00000002915, EPlTAEG00000002948, EPlTAEG00000002989, EPlTAEG00000002992, EPlTAEG00000003000, EPlTAEG00000003009, EPlTAEG00000003026, EPlTAEG00000003077, EPlTAEG00000003093, EPlTAEG00000003118, EPlTAEG00000003125, EPlTAEG00000003141, EPlTAEG00000003156, EPlTAEG00000003182, EPlTAEG00000003245, EPlTAEG00000003250, EPlTAEG00000003270, EPlTAEG00000003307, EPlTAEG00000003320, EPlTAEG00000003322, EPlTAEG00000003361,
EPlTAEG00000003367, EPlTAEG00000003386, EPlTAEG00000003427, EPlTAEG00000003517, EPlTAEG00000003519, EPlTAEG00000003603, EPlTAEG00000003612, EPlTAEG00000003625, EPlTAEG00000003626, EPlTAEG00000003705, EPlTAEG00000003765, EPlTAEG00000003783, EPlTAEG00000003819, EPlTAEG00000003886, EPlTAEG00000003892, EPlTAEG00000003935, EPlTAEG00000003936, EPlTAEG00000003942, EPlTAEG00000004018, EPlTAEG00000004036, EPlTAEG00000004050, EPlTAEG00000004055, EPlTAEG00000004088, EPlTAEG00000004107, EPlTAEG00000004114,
EPlTAEG00000004118, EPlTAEG00000004191, EPlTAEG00000004238, EPlTAEG00000004279, EPlTAEG00000004280, EPlTAEG00000004304, EPlTAEG00000004329, EPlTAEG00000004332, EPlTAEG00000004418, EPlTAEG00000004451, EPlTAEG00000004458, EPlTAEG00000004462, EPlTAEG00000004497, EPlTAEG00000004516, EPlTAEG00000004608, EPlTAEG00000004627, EPlTAEG00000004630, EPlTAEG00000004632, EPlTAEG00000004669, EPlTAEG00000004680, EPlTAEG00000004732, EPlTAEG00000004749, EPlTAEG00000004777, EPlTAEG00000004827, EPlTAEG00000004839,
EPlTAEG00000004843, EPlTAEG00000004844, EPlTAEG00000004897, EPlTAEG00000004909, EPlTAEG00000004911, EPlTAEG00000004933, EPlTAEG00000004987, EPlTAEG00000004995, EPlTAEG00000005015, EPlTAEG00000005087, EPlTAEG00000005097, EPlTAEG00000005133, EPlTAEG00000005136, EPlTAEG00000005143, EPlTAEG00000005186, EPlTAEG00000005206, EPlTAEG00000005240, EPlTAEG00000005259, EPlTAEG00000005278, EPlTAEG00000005309, EPlTAEG00000005368, EPlTAEG00000005378, EPlTAEG00000005453, EPlTAEG00000005473, EPlTAEG00000005484,
EPlTAEG00000005511, EPlTAEG00000005543, EPlTAEG00000005584, EPlTAEG00000005622, EPlTAEG00000005627, EPlTAEG00000005704, EPlTAEG00000005716, EPlTAEG00000005767, EPlTAEG00000005777, EPlTAEG00000005784, EPlTAEG00000005796, EPlTAEG00000005851, EPlTAEG00000005937, EPlTAEG00000005949, EPlTAEG00000005977, EPlTAEG00000006016, EPlTAEG00000006037, EPlTAEG00000006061, EPlTAEG00000006114, EPlTAEG00000006122, EPlTAEG00000006134, EPlTAEG00000006166, EPlTAEG00000006185, EPlTAEG00000006210, EPlTAEG00000006239,
EPlTAEG00000006286, EPlTAEG00000006289, EPlTAEG00000006314, EPlTAEG00000006316, EPlTAEG00000006331, EPlTAEG00000006368, EPlTAEG00000006383, EPlTAEG00000006406, EPlTAEG00000006408, EPlTAEG00000006423, EPlTAEG00000006462, EPlTAEG00000006477, EPlTAEG00000006516, EPlTAEG00000006619, EPlTAEG00000006644, EPlTAEG00000006663, EPlTAEG00000006669, EPlTAEG00000006688, EPlTAEG00000006696, EPlTAEG00000006784, EPlTAEG00000006785, EPlTAEG00000006805, EPlTAEG00000006827, EPlTAEG00000006829, EPlTAEG00000006895,
EPlTAEG00000006906, EPlTAEG00000006910, EPlTAEG00000006937, EPlTAEG00000006942, EPlTAEG00000006960, EPlTAEG00000006970, EPlTAEG00000007012, EPlTAEG00000007020, EPlTAEG00000007055, EPlTAEG00000007062, EPlTAEG00000007078, EPlTAEG00000007114, EPlTAEG00000007120, EPlTAEG00000007126, EPlTAEG00000007145, EPlTAEG00000007172, EPlTAEG00000007243, EPlTAEG00000007263, EPlTAEG00000007278, EPlTAEG00000007329, EPlTAEG00000007350, EPlTAEG00000007353, EPlTAEG00000007355, EPlTAEG00000007384, EPlTAEG00000007407,
EPlTAEG00000007412, EPlTAEG00000007413, EPlTAEG00000007416, EPlTAEG00000007435, EPlTAEG00000007481, EPlTAEG00000007526, EPlTAEG00000007545, EPlTAEG00000007578, EPlTAEG00000007613, EPlTAEG00000007658, EPlTAEG00000007699, EPlTAEG00000007734, EPlTAEG00000007748, EPlTAEG00000007759, EPlTAEG00000007769, EPlTAEG00000007775, EPlTAEG00000007853, EPlTAEG00000007895, EPlTAEG00000007902, EPlTAEG00000007945, EPlTAEG00000007948, EPlTAEG00000007993, EPlTAEG00000008020, EPlTAEG00000008037, EPlTAEG00000008041,
EPlTAEG00000008055, EPlTAEG00000008162, EPlTAEG00000008168, EPlTAEG00000008193, EPlTAEG00000008205, EPlTAEG00000008215, EPlTAEG00000008253, EPlTAEG00000008286, EPlTAEG00000008291, EPlTAEG00000008300, EPlTAEG00000008319, EPlTAEG00000008338, EPlTAEG00000008340, EPlTAEG00000008348, EPlTAEG00000008351, EPlTAEG00000008367, EPlTAEG00000008399, EPlTAEG00000008435, EPlTAEG00000008456, EPlTAEG00000008481, EPlTAEG00000008482, EPlTAEG00000008511, EPlTAEG00000008527, EPlTAEG00000008553, EPlTAEG00000008554,
EPlTAEG00000008600, EPlTAEG00000008607, EPlTAEG00000008622, EPlTAEG00000008628, EPlTAEG00000008662, EPlTAEG00000008693, EPlTAEG00000008711, EPlTAEG00000008741, EPlTAEG00000008781, EPlTAEG00000008828, EPlTAEG00000008832, EPlTAEG00000008835, EPlTAEG00000008880, EPlTAEG00000008885, EPlTAEG00000008903, EPlTAEG00000008905, EPlTAEG00000008908, EPlTAEG00000008922, EPlTAEG00000008960, EPlTAEG00000008987, EPlTAEG00000008988, EPlTAEG00000009011, EPlTAEG00000009020, EPlTAEG00000009025, EPlTAEG00000009065,
EPlTAEG00000009145, EPlTAEG00000009163, EPlTAEG00000009205, EPlTAEG00000009215, EPlTAEG00000009222, EPlTAEG00000009245, EPlTAEG00000009268, EPlTAEG00000009281, EPlTAEG00000009293, EPlTAEG00000009306, EPlTAEG00000009309, EPlTAEG00000009334, EPlTAEG00000009363, EPlTAEG00000009394, EPlTAEG00000009411, EPlTAEG00000009428, EPlTAEG00000009432, EPlTAEG00000009438, EPlTAEG00000009456, EPlTAEG00000009457, EPlTAEG00000009471, EPlTAEG00000009477, EPlTAEG00000009517, EPlTAEG00000009556, EPlTAEG00000009565,
EPlTAEG00000009569, EPlTAEG00000009606, EPlTAEG00000009611, EPlTAEG00000009643, EPlTAEG00000009674, EPlTAEG00000009681, EPlTAEG00000009690, EPlTAEG00000009727, EPlTAEG00000009742, EPlTAEG00000010103, EPlTAEG00000010184, TRAES3BF000200010CFD_g, TRAES3BF000200030CFD_g, TRAES3BF000400010CFD_g, TRAES3BF000600020CFD_g, TRAES3BF000600030CFD_g, TRAES3BF000600040CFD_g, TRAES3BF000800010CFD_g, TRAES3BF000900040CFD_g, TRAES3BF000900050CFD_g, TRAES3BF001100010CFD_g, TRAES3BF001100060CFD_g, TRAES3BF001100080CFD_g, TRAES3BF001200020CFD_g, TRAES3BF001300010CFD_g,
TRAES3BF001300020CFD_g, TRAES3BF001400010CFD_g, TRAES3BF001500010CFD_g, TRAES3BF001500020CFD_g, TRAES3BF001600010CFD_g, TRAES3BF001600030CFD_g, TRAES3BF001900010CFD_TG, TRAES3BF001900020CFD_g, TRAES3BF001900030CFD_g, TRAES3BF001900060CFD_g, TRAES3BF001900070CFD_g, TRAES3BF002100010CFD_g, TRAES3BF002100010CFD_ncg, TRAES3BF002200030CFD_g, TRAES3BF002300060CFD_g, TRAES3BF002300080CFD_g, TRAES3BF002300090CFD_g, TRAES3BF002300100CFD_g, TRAES3BF002300110CFD_g, TRAES3BF002500010CFD_g, TRAES3BF002500020CFD_g, TRAES3BF002600020CFD_g, TRAES3BF002600050CFD_g, TRAES3BF002600060CFD_g, TRAES3BF002600080CFD_g,
TRAES3BF002600120CFD_g, TRAES3BF002700040CFD_g, TRAES3BF002700080CFD_g, TRAES3BF002700090CFD_g, TRAES3BF003100020CFD_g, TRAES3BF003100030CFD_g, TRAES3BF003100060CFD_g, TRAES3BF003100090CFD_g, TRAES3BF003200020CFD_g, TRAES3BF003200110CFD_g, TRAES3BF003200120CFD_g, TRAES3BF003300040CFD_g, TRAES3BF003300100CFD_g, TRAES3BF003300110CFD_g, TRAES3BF003500010CFD_g, TRAES3BF003500060CFD_g, TRAES3BF003800010CFD_g, TRAES3BF003800040CFD_g, TRAES3BF003800070CFD_g, TRAES3BF003800080CFD_g, TRAES3BF004200010CFD_g, TRAES3BF004400020CFD_g, TRAES3BF004600020CFD_g, TRAES3BF005100050CFD_g, TRAES3BF005200010CFD_g,
TRAES3BF005200020CFD_g, TRAES3BF005300010CFD_g, TRAES3BF005300020CFD_g, TRAES3BF005300040CFD_g, TRAES3BF005900010CFD_g, TRAES3BF006300010CFD_g, TRAES3BF006300020CFD_g, TRAES3BF006300060CFD_g, TRAES3BF006300070CFD_g, TRAES3BF006500050CFD_g, TRAES3BF006600010CFD_g, TRAES3BF006600020CFD_g, TRAES3BF006600030CFD_g, TRAES3BF006600050CFD_g, TRAES3BF006700010CFD_g, TRAES3BF006700040CFD_g, TRAES3BF006700050CFD_g, TRAES3BF007000010CFD_g, TRAES3BF007000020CFD_g, TRAES3BF007000040CFD_g, TRAES3BF007000050CFD_g, TRAES3BF007100030CFD_g, TRAES3BF007100040CFD_g, TRAES3BF007100060CFD_g, TRAES3BF007300130CFD_TG,
TRAES3BF007300510CFD_g, TRAES3BF007300560CFD_g, TRAES3BF007300570CFD_g, TRAES3BF007400020CFD_g, TRAES3BF007400040CFD_g, TRAES3BF007400050CFD_g, TRAES3BF007400060CFD_g, TRAES3BF007500010CFD_g, TRAES3BF007500040CFD_g, TRAES3BF007500050CFD_g, TRAES3BF007600010CFD_g, TRAES3BF007900030CFD_g, TRAES3BF008100010CFD_g, TRAES3BF008100020CFD_g, TRAES3BF008300070CFD_g, TRAES3BF008300080CFD_g, TRAES3BF008400020CFD_g, TRAES3BF008500020CFD_g, TRAES3BF008500030CFD_g, TRAES3BF008500120CFD_g, TRAES3BF008500140CFD_g, TRAES3BF008500150CFD_g, TRAES3BF008500160CFD_g, TRAES3BF008500170CFD_g, TRAES3BF008600030CFD_g,
TRAES3BF008600040CFD_g, TRAES3BF008700040CFD_g, TRAES3BF008700050CFD_g, TRAES3BF008800020CFD_g, TRAES3BF008800040CFD_g, TRAES3BF008800060CFD_g, TRAES3BF008800080CFD_g, TRAES3BF008800160CFD_g, TRAES3BF008800180CFD_g, TRAES3BF008800190CFD_g, TRAES3BF009000020CFD_g, TRAES3BF009000040CFD_g, TRAES3BF009000050CFD_g, TRAES3BF009500010CFD_g, TRAES3BF009500020CFD_g, TRAES3BF009500070CFD_g, TRAES3BF009500110CFD_g, TRAES3BF009700010CFD_NCG, TRAES3BF009700030CFD_g, TRAES3BF009700060CFD_g, TRAES3BF009800010CFD_g, TRAES3BF010400020CFD_g, TRAES3BF010400030CFD_g, TRAES3BF010400040CFD_g, TRAES3BF010400070CFD_g,
TRAES3BF010400220CFD_g, TRAES3BF010400230CFD_g, TRAES3BF010400240CFD_g, TRAES3BF010400280CFD_g, TRAES3BF010400350CFD_g, TRAES3BF010400360CFD_g, TRAES3BF010400370CFD_g, TRAES3BF010400380CFD_g, TRAES3BF010400390CFD_g, TRAES3BF010400400CFD_g, TRAES3BF010400420CFD_g, TRAES3BF010400440CFD_g, TRAES3BF010400460CFD_g, TRAES3BF010400480CFD_g, TRAES3BF010400490CFD_g, TRAES3BF010400540CFD_g, TRAES3BF010400580CFD_g, TRAES3BF010600010CFD_g, TRAES3BF010600060CFD_g, TRAES3BF010600070CFD_g, TRAES3BF010600110CFD_g, TRAES3BF010600150CFD_g, TRAES3BF010600160CFD_g, TRAES3BF010700010CFD_g, TRAES3BF010700020CFD_g,
TRAES3BF010700050CFD_g, TRAES3BF010800070CFD_g, TRAES3BF010800110CFD_g, TRAES3BF011100020CFD_g, TRAES3BF011100040CFD_g, TRAES3BF011100050CFD_g, TRAES3BF011100060CFD_g, TRAES3BF011100070CFD_g, TRAES3BF011100080CFD_g, TRAES3BF011100180CFD_g, TRAES3BF011300010CFD_g, TRAES3BF011300020CFD_g, TRAES3BF011500010CFD_g, TRAES3BF011500020CFD_g, TRAES3BF011700040CFD_g, TRAES3BF011700080CFD_g, TRAES3BF011700090CFD_g, TRAES3BF011700130CFD_g, TRAES3BF011900010CFD_g, TRAES3BF012000020CFD_g, TRAES3BF012200010CFD_g, TRAES3BF012200030CFD_g, TRAES3BF012300030CFD_g, TRAES3BF012500070CFD_g, TRAES3BF012500080CFD_g,
TRAES3BF012600010CFD_g, TRAES3BF012600020CFD_g, TRAES3BF012600030CFD_g, TRAES3BF012600040CFD_g, TRAES3BF012600050CFD_g, TRAES3BF012600060CFD_g, TRAES3BF012600080CFD_g, TRAES3BF012600120CFD_g, TRAES3BF012600140CFD_g, TRAES3BF012700050CFD_g, TRAES3BF012700060CFD_g, TRAES3BF012800020CFD_g, TRAES3BF012800030CFD_g, TRAES3BF012800050CFD_g, TRAES3BF012800060CFD_g, TRAES3BF012800070CFD_g, TRAES3BF013000040CFD_g, TRAES3BF013300020CFD_g, TRAES3BF013300060CFD_g, TRAES3BF013300070CFD_g, TRAES3BF013300080CFD_g, TRAES3BF013500010CFD_g, TRAES3BF013700020CFD_g, TRAES3BF013700040CFD_g, TRAES3BF013700050CFD_g,
TRAES3BF013900040CFD_g, TRAES3BF014100010CFD_g, TRAES3BF014100080CFD_g, TRAES3BF014300010CFD_g, TRAES3BF014700010CFD_g, TRAES3BF014700100CFD_g, TRAES3BF014700120CFD_g, TRAES3BF014900010CFD_g, TRAES3BF015100010CFD_g, TRAES3BF015500020CFD_g, TRAES3BF015500050CFD_g, TRAES3BF015500060CFD_g, TRAES3BF015500100CFD_g, TRAES3BF015600010CFD_g, TRAES3BF015600020CFD_g, TRAES3BF015600050CFD_g, TRAES3BF016000020CFD_g, TRAES3BF016000040CFD_g, TRAES3BF016000050CFD_g, TRAES3BF016100020CFD_g, TRAES3BF016200040CFD_g, TRAES3BF016200050CFD_g, TRAES3BF016200080CFD_g, TRAES3BF016200090CFD_g, TRAES3BF016200120CFD_g,
TRAES3BF016200160CFD_g, TRAES3BF016200170CFD_g, TRAES3BF016500010CFD_g, TRAES3BF016700010CFD_g, TRAES3BF016700030CFD_g, TRAES3BF016700040CFD_g, TRAES3BF016700050CFD_g, TRAES3BF016700060CFD_g, TRAES3BF016700080CFD_g, TRAES3BF016800030CFD_g, TRAES3BF016800050CFD_g, TRAES3BF016800080CFD_g, TRAES3BF016800100CFD_g, TRAES3BF016900010CFD_g, TRAES3BF016900030CFD_g, TRAES3BF016900040CFD_g, TRAES3BF016900090CFD_g, TRAES3BF017000020CFD_g, TRAES3BF017000030CFD_g, TRAES3BF017000040CFD_g, TRAES3BF017000050CFD_g, TRAES3BF017100010CFD_g, TRAES3BF017100040CFD_g, TRAES3BF017100060CFD_g, TRAES3BF017200010CFD_g,
TRAES3BF017400010CFD_g, TRAES3BF017500010CFD_g, TRAES3BF017900010CFD_g, TRAES3BF017900020CFD_g, TRAES3BF017900030CFD_g, TRAES3BF018000010CFD_g, TRAES3BF018100020CFD_g, TRAES3BF018100030CFD_g, TRAES3BF018100050CFD_g, TRAES3BF018200010CFD_g, TRAES3BF018200020CFD_g, TRAES3BF018200040CFD_g, TRAES3BF018200050CFD_g, TRAES3BF018300010CFD_g, TRAES3BF018600030CFD_g, TRAES3BF018800020CFD_g, TRAES3BF018800040CFD_g, TRAES3BF018800060CFD_g, TRAES3BF018900040CFD_g, TRAES3BF018900090CFD_g, TRAES3BF019000010CFD_g, TRAES3BF019000020CFD_g, TRAES3BF019000030CFD_g, TRAES3BF019000040CFD_g, TRAES3BF019000060CFD_g,
TRAES3BF019000070CFD_g, TRAES3BF019000140CFD_g, TRAES3BF019000160CFD_g, TRAES3BF019000180CFD_g, TRAES3BF019000240CFD_g, TRAES3BF019200010CFD_g, TRAES3BF019300040CFD_g, TRAES3BF019300130CFD_g, TRAES3BF019300200CFD_g, TRAES3BF019300250CFD_g, TRAES3BF019600010CFD_g, TRAES3BF019700020CFD_g, TRAES3BF019800010CFD_g, TRAES3BF019800020CFD_g, TRAES3BF019800040CFD_g, TRAES3BF019900030CFD_g, TRAES3BF020100020CFD_g, TRAES3BF020100050CFD_g, TRAES3BF020100060CFD_g, TRAES3BF020100140CFD_g, TRAES3BF020200030CFD_g, TRAES3BF020200040CFD_g, TRAES3BF020200060CFD_g, TRAES3BF020200070CFD_g, TRAES3BF020200080CFD_g,
TRAES3BF020200120CFD_g, TRAES3BF020200130CFD_g, TRAES3BF020200170CFD_g, TRAES3BF020300040CFD_g, TRAES3BF020300060CFD_g, TRAES3BF020300080CFD_g, TRAES3BF020300090CFD_g, TRAES3BF020400010CFD_g, TRAES3BF020500010CFD_g, TRAES3BF020500020CFD_g, TRAES3BF020500030CFD_g, TRAES3BF021000040CFD_g, TRAES3BF021100040CFD_g, TRAES3BF021100080CFD_g, TRAES3BF021300040CFD_g, TRAES3BF021500040CFD_g, TRAES3BF021600010CFD_g, TRAES3BF021600020CFD_g, TRAES3BF021600080CFD_g, TRAES3BF021600130CFD_g, TRAES3BF021600150CFD_g, TRAES3BF021600160CFD_g, TRAES3BF021600170CFD_g, TRAES3BF021600190CFD_g, TRAES3BF021600200CFD_g,
TRAES3BF021600210CFD_g, TRAES3BF021600240CFD_g, TRAES3BF021800150CFD_g, TRAES3BF021800170CFD_g, TRAES3BF021800220CFD_g, TRAES3BF021900030CFD_g, TRAES3BF021900040CFD_g, TRAES3BF021900050CFD_g, TRAES3BF021900070CFD_g, TRAES3BF021900080CFD_g, TRAES3BF022000010CFD_g, TRAES3BF022100020CFD_g, TRAES3BF022100030CFD_g, TRAES3BF022100050CFD_g, TRAES3BF022300010CFD_g, TRAES3BF022700010CFD_g, TRAES3BF022700030CFD_g, TRAES3BF022700040CFD_g, TRAES3BF023000030CFD_g, TRAES3BF023000060CFD_g, TRAES3BF023000070CFD_g, TRAES3BF023200020CFD_g, TRAES3BF023400010CFD_g, TRAES3BF023400030CFD_g, TRAES3BF023400040CFD_g,
TRAES3BF023500050CFD_g, TRAES3BF023500060CFD_g, TRAES3BF023700010CFD_g, TRAES3BF023800010CFD_g, TRAES3BF023800030CFD_g, TRAES3BF023800070CFD_g, TRAES3BF023800080CFD_g, TRAES3BF023900010CFD_g, TRAES3BF023900020CFD_g, TRAES3BF023900060CFD_g, TRAES3BF023900070CFD_g, TRAES3BF024100020CFD_g, TRAES3BF024100050CFD_g, TRAES3BF024100060CFD_g, TRAES3BF024100090CFD_g, TRAES3BF024100110CFD_g, TRAES3BF024100130CFD_g, TRAES3BF024200020CFD_g, TRAES3BF024200030CFD_g, TRAES3BF024200070CFD_g, TRAES3BF024300020CFD_g, TRAES3BF024300020CFD_TG, TRAES3BF024300030CFD_g, TRAES3BF024300050CFD_g, TRAES3BF024300070CFD_g,
TRAES3BF024300100CFD_g, TRAES3BF024300140CFD_g, TRAES3BF024300150CFD_g, TRAES3BF024300160CFD_g, TRAES3BF024300260CFD_g, TRAES3BF024300270CFD_g, TRAES3BF024300280CFD_g, TRAES3BF024300300CFD_g, TRAES3BF024300310CFD_g, TRAES3BF024600010CFD_g, TRAES3BF024600030CFD_g, TRAES3BF024600060CFD_g, TRAES3BF024600090CFD_g, TRAES3BF024600100CFD_g, TRAES3BF024600150CFD_g, TRAES3BF024700010CFD_g, TRAES3BF024700010CFD_NCG, TRAES3BF024700030CFD_TG, TRAES3BF024700050CFD_g, TRAES3BF024700070CFD_g, TRAES3BF024700080CFD_g, TRAES3BF024700090CFD_g, TRAES3BF024700100CFD_g, TRAES3BF024700140CFD_g, TRAES3BF024700180CFD_g,
TRAES3BF024700240CFD_g, TRAES3BF024700320CFD_g, TRAES3BF024700340CFD_g, TRAES3BF024700360CFD_g, TRAES3BF024700390CFD_g, TRAES3BF024900040CFD_g, TRAES3BF025000010CFD_g, TRAES3BF025100020CFD_g, TRAES3BF025100030CFD_g, TRAES3BF025200030CFD_g, TRAES3BF025200040CFD_g, TRAES3BF025400010CFD_g, TRAES3BF025700010CFD_g, TRAES3BF025700050CFD_g, TRAES3BF025700070CFD_g, TRAES3BF025700080CFD_g, TRAES3BF025800010CFD_g, TRAES3BF025800020CFD_g, TRAES3BF025800060CFD_g, TRAES3BF025800080CFD_g, TRAES3BF026000020CFD_g, TRAES3BF026000050CFD_g, TRAES3BF026000060CFD_g, TRAES3BF026000070CFD_g, TRAES3BF026100030CFD_g,
TRAES3BF026100040CFD_g, TRAES3BF026100090CFD_g, TRAES3BF026100100CFD_g, TRAES3BF026200020CFD_g, TRAES3BF026200060CFD_g, TRAES3BF026200070CFD_g, TRAES3BF026200090CFD_g, TRAES3BF026200100CFD_g, TRAES3BF026200130CFD_g, TRAES3BF026200170CFD_g, TRAES3BF026200180CFD_g, TRAES3BF026300020CFD_g, TRAES3BF026300050CFD_g, TRAES3BF026300060CFD_g, TRAES3BF026400070CFD_g, TRAES3BF026400100CFD_g, TRAES3BF026400110CFD_g, TRAES3BF026500020CFD_g, TRAES3BF026500040CFD_g, TRAES3BF026500050CFD_g, TRAES3BF026500060CFD_g, TRAES3BF026500090CFD_g, TRAES3BF026500160CFD_g, TRAES3BF026500190CFD_g, TRAES3BF026600030CFD_g,
TRAES3BF026700010CFD_g, TRAES3BF026700020CFD_g, TRAES3BF026700030CFD_g, TRAES3BF026700080CFD_g, TRAES3BF026700100CFD_g, TRAES3BF026700110CFD_g, TRAES3BF026700120CFD_g, TRAES3BF026800020CFD_g, TRAES3BF026900010CFD_g, TRAES3BF027100020CFD_g, TRAES3BF027200020CFD_g, TRAES3BF027200030CFD_g, TRAES3BF027500020CFD_g, TRAES3BF027700010CFD_g, TRAES3BF027700020CFD_g, TRAES3BF027700140CFD_g, TRAES3BF027700150CFD_g, TRAES3BF027700160CFD_g, TRAES3BF027700170CFD_g, TRAES3BF027700200CFD_g, TRAES3BF027700210CFD_g, TRAES3BF027700220CFD_g, TRAES3BF027700240CFD_g, TRAES3BF027800010CFD_g, TRAES3BF027800020CFD_g,
TRAES3BF028000010CFD_g, TRAES3BF028000040CFD_g, TRAES3BF028000050CFD_g, TRAES3BF028000060CFD_g, TRAES3BF028200010CFD_g, TRAES3BF028200020CFD_g, TRAES3BF028200040CFD_g, TRAES3BF028200060CFD_g, TRAES3BF028300010CFD_g, TRAES3BF028400010CFD_g, TRAES3BF028500020CFD_g, TRAES3BF028500040CFD_g, TRAES3BF028700060CFD_g, TRAES3BF028700090CFD_g, TRAES3BF028700110CFD_g, TRAES3BF029000010CFD_g, TRAES3BF029000030CFD_g, TRAES3BF029000040CFD_g, TRAES3BF029000080CFD_g, TRAES3BF029100010CFD_g, TRAES3BF029300010CFD_g, TRAES3BF029300030CFD_g, TRAES3BF029400030CFD_g, TRAES3BF029400040CFD_g, TRAES3BF029400070CFD_g,
TRAES3BF029500010CFD_g, TRAES3BF029600020CFD_g, TRAES3BF029600030CFD_g, TRAES3BF029700010CFD_g, TRAES3BF029700030CFD_g, TRAES3BF029700040CFD_g, TRAES3BF030000020CFD_g, TRAES3BF030000030CFD_g, TRAES3BF030100030CFD_g, TRAES3BF030100060CFD_g, TRAES3BF030100070CFD_g, TRAES3BF030100120CFD_g, TRAES3BF030300010CFD_g, TRAES3BF030400010CFD_g, TRAES3BF030400020CFD_g, TRAES3BF030400050CFD_g, TRAES3BF030500010CFD_g, TRAES3BF030500020CFD_g, TRAES3BF030500050CFD_g, TRAES3BF030500060CFD_g, TRAES3BF030500070CFD_g, TRAES3BF030500120CFD_g, TRAES3BF030500140CFD_g, TRAES3BF030600020CFD_g, TRAES3BF030600030CFD_g,
TRAES3BF030800010CFD_g, TRAES3BF030800020CFD_g, TRAES3BF030800040CFD_g, TRAES3BF030900020CFD_g, TRAES3BF031100010CFD_g, TRAES3BF031100030CFD_g, TRAES3BF031200020CFD_g, TRAES3BF031200070CFD_g, TRAES3BF031400010CFD_g, TRAES3BF031500010CFD_g, TRAES3BF031600040CFD_g, TRAES3BF031900020CFD_g, TRAES3BF031900030CFD_g, TRAES3BF031900050CFD_g, TRAES3BF032000020CFD_g, TRAES3BF032000060CFD_g, TRAES3BF032000090CFD_g, TRAES3BF032000200CFD_g, TRAES3BF032200070CFD_g, TRAES3BF032200100CFD_g, TRAES3BF032400040CFD_g, TRAES3BF032400040CFD_TG, TRAES3BF032400050CFD_TG, TRAES3BF032500020CFD_g, TRAES3BF032500040CFD_g,
TRAES3BF032500060CFD_g, TRAES3BF032500080CFD_g, TRAES3BF032600020CFD_g, TRAES3BF032700020CFD_g, TRAES3BF032700090CFD_g, TRAES3BF032700100CFD_g, TRAES3BF032900010CFD_g, TRAES3BF033000010CFD_g, TRAES3BF033000050CFD_g, TRAES3BF033000060CFD_g, TRAES3BF033000070CFD_g, TRAES3BF033200010CFD_g, TRAES3BF033500020CFD_g, TRAES3BF033600030CFD_g, TRAES3BF033700020CFD_g, TRAES3BF033700030CFD_g, TRAES3BF033800010CFD_g, TRAES3BF033800020CFD_g, TRAES3BF033800030CFD_g, TRAES3BF033800040CFD_g, TRAES3BF033900020CFD_g, TRAES3BF033900060CFD_g, TRAES3BF033900080CFD_g, TRAES3BF033900090CFD_g, TRAES3BF033900100CFD_g,
TRAES3BF034000020CFD_g, TRAES3BF034000040CFD_g, TRAES3BF034200020CFD_g, TRAES3BF034200030CFD_g, TRAES3BF034200050CFD_g, TRAES3BF034200100CFD_g, TRAES3BF034300020CFD_g, TRAES3BF034600070CFD_g, TRAES3BF034700030CFD_g, TRAES3BF034700060CFD_g, TRAES3BF034700070CFD_g, TRAES3BF034800060CFD_g, TRAES3BF034800070CFD_g, TRAES3BF034800090CFD_g, TRAES3BF035000070CFD_g, TRAES3BF035000130CFD_g, TRAES3BF035000140CFD_g, TRAES3BF035200080CFD_g, TRAES3BF035200110CFD_g, TRAES3BF035200120CFD_g, TRAES3BF035200160CFD_g, TRAES3BF035200180CFD_g, TRAES3BF035200200CFD_g, TRAES3BF035200210CFD_g, TRAES3BF035200250CFD_g,
TRAES3BF035300010CFD_g, TRAES3BF035300020CFD_g, TRAES3BF035300030CFD_g, TRAES3BF035300040CFD_g, TRAES3BF035300050CFD_g, TRAES3BF035300070CFD_g, TRAES3BF035300080CFD_g, TRAES3BF035300090CFD_g, TRAES3BF035300100CFD_g, TRAES3BF035300170CFD_g, TRAES3BF035400040CFD_g, TRAES3BF035400080CFD_g, TRAES3BF035500010CFD_g, TRAES3BF035500020CFD_g, TRAES3BF035600010CFD_g, TRAES3BF035700010CFD_g, TRAES3BF035700030CFD_g, TRAES3BF035700040CFD_g, TRAES3BF035700050CFD_g, TRAES3BF035700060CFD_g, TRAES3BF035800010CFD_g, TRAES3BF035900020CFD_g, TRAES3BF035900030CFD_g, TRAES3BF035900040CFD_g, TRAES3BF035900050CFD_g,
TRAES3BF035900170CFD_g, TRAES3BF035900200CFD_g, TRAES3BF035900210CFD_g, TRAES3BF035900220CFD_g, TRAES3BF036000010CFD_g, TRAES3BF036000120CFD_g, TRAES3BF036000140CFD_g, TRAES3BF036000150CFD_g, TRAES3BF036000170CFD_g, TRAES3BF036400020CFD_g, TRAES3BF036500020CFD_g, TRAES3BF036800010CFD_g, TRAES3BF036800030CFD_g, TRAES3BF036800050CFD_g, TRAES3BF036800120CFD_g, TRAES3BF036800150CFD_g, TRAES3BF036800180CFD_g, TRAES3BF036800190CFD_g, TRAES3BF037000020CFD_g, TRAES3BF037100020CFD_g, TRAES3BF037100030CFD_g, TRAES3BF037200010CFD_g, TRAES3BF037300010CFD_g, TRAES3BF037300170CFD_g, TRAES3BF037400010CFD_g,
TRAES3BF037400020CFD_g, TRAES3BF037400040CFD_g, TRAES3BF037500040CFD_g, TRAES3BF037500070CFD_g, TRAES3BF037500080CFD_g, TRAES3BF037500090CFD_g, TRAES3BF037500100CFD_g, TRAES3BF037500120CFD_g, TRAES3BF037600010CFD_g, TRAES3BF037800010CFD_g, TRAES3BF037800060CFD_g, TRAES3BF037900020CFD_g, TRAES3BF037900040CFD_g, TRAES3BF037900050CFD_g, TRAES3BF037900060CFD_g, TRAES3BF038000010CFD_g, TRAES3BF038300070CFD_g, TRAES3BF038300110CFD_g, TRAES3BF039100010CFD_g, TRAES3BF039300020CFD_NCG, TRAES3BF039300030CFD_g, TRAES3BF039300060CFD_NCG, TRAES3BF039300080CFD_g, TRAES3BF039300090CFD_g, TRAES3BF039300210CFD_g,
TRAES3BF039300220CFD_g, TRAES3BF039300230CFD_g, TRAES3BF039400010CFD_g, TRAES3BF039400050CFD_g, TRAES3BF039400060CFD_g, TRAES3BF039400070CFD_g, TRAES3BF039400080CFD_g, TRAES3BF039500050CFD_g, TRAES3BF039500080CFD_g, TRAES3BF039500140CFD_g, TRAES3BF039500160CFD_g, TRAES3BF039500170CFD_g, TRAES3BF039600010CFD_g, TRAES3BF039600090CFD_g, TRAES3BF039600100CFD_g, TRAES3BF039600210CFD_g, TRAES3BF039600220CFD_g, TRAES3BF039800020CFD_g, TRAES3BF039800050CFD_g, TRAES3BF039900010CFD_g, TRAES3BF040000010CFD_g, TRAES3BF040100020CFD_g, TRAES3BF040100040CFD_g, TRAES3BF040300010CFD_g, TRAES3BF040300050CFD_g,
TRAES3BF040500020CFD_g, TRAES3BF040500030CFD_g, TRAES3BF040500060CFD_g, TRAES3BF040500070CFD_g, TRAES3BF040500100CFD_g, TRAES3BF040600040CFD_g, TRAES3BF040600050CFD_g, TRAES3BF040600060CFD_g, TRAES3BF040600090CFD_g, TRAES3BF040700030CFD_g, TRAES3BF040700040CFD_g, TRAES3BF041000060CFD_g, TRAES3BF041000120CFD_g, TRAES3BF041000150CFD_g, TRAES3BF041100010CFD_g, TRAES3BF041100030CFD_g, TRAES3BF041100050CFD_g, TRAES3BF041300040CFD_g, TRAES3BF041300060CFD_g, TRAES3BF041300070CFD_g, TRAES3BF041300080CFD_g, TRAES3BF041400040CFD_g, TRAES3BF041600010CFD_g, TRAES3BF041600020CFD_g, TRAES3BF041600040CFD_g,
TRAES3BF042000030CFD_g, TRAES3BF042100030CFD_g, TRAES3BF042100050CFD_g, TRAES3BF042100090CFD_g, TRAES3BF042100180CFD_g, TRAES3BF042100190CFD_g, TRAES3BF042200010CFD_g, TRAES3BF042200020CFD_g, TRAES3BF042200030CFD_g, TRAES3BF042200040CFD_g, TRAES3BF042200050CFD_g, TRAES3BF042200070CFD_g, TRAES3BF042300020CFD_g, TRAES3BF042500020CFD_g, TRAES3BF042500030CFD_g, TRAES3BF042500060CFD_g, TRAES3BF042800010CFD_g, TRAES3BF042800020CFD_g, TRAES3BF042800050CFD_g, TRAES3BF042800090CFD_g, TRAES3BF042800100CFD_g, TRAES3BF042900010CFD_g, TRAES3BF042900020CFD_g, TRAES3BF043100010CFD_g, TRAES3BF043100020CFD_g
